# RNA biosynthesis > RNA polymerase II-dependent transcription > transcription co-activation > MEDIATOR complex > middle module > component MED9

Organism: Musa acuminata
Source: MapMan bin assignment (PLAZA 5.0)

Genes assigned to this bin (1):
- Ma04_g08790

Identifier: 15.3.4.4.2.3
Parent bin: RNA biosynthesis > RNA polymerase II-dependent transcription > transcription co-activation > MEDIATOR complex > middle module
